Pathway: Pentose and glucuronate interconversions - Bacillus aerophilus
KEGG pathway baer00040
Organism: Bacillus aerophilus (Prokaryotes > Bacteria > Bacilli > Bacillus)
Genes are placed on KEGG's reference pathway by orthology. The organism may not use every step.
Class: Metabolism > Carbohydrate metabolism

[Galacturonate degradation, bacteria, galacturonate => pyruvate + glyceraldehyde-3P (module M00631, complete in this genome)]
Step 1: D-Galacturonate <=> D-Tagaturonate (R01983, EC 5.3.1.12). Catalysed by glucuronate isomerase: BAE_03505.
Step 2: D-Tagaturonate => D-Altronate. D-Altronate + NAD+ <=> D-Tagaturonate + NADH + H+ (R02555, EC 1.1.1.58). Catalysed by tagaturonate reductase: BAE_03495.
Step 3: D-Altronate => 2-Dehydro-3-deoxy-D-gluconate. D-Altronate <=> 2-Dehydro-3-deoxy-D-gluconate + H2O (R01540, EC 4.2.1.7). Catalysed by altronate hydrolase: BAE_03490.
Step 4: 2-Dehydro-3-deoxy-D-gluconate <=> 2-Dehydro-3-deoxy-6-phospho-D-gluconate. ATP + 2-Dehydro-3-deoxy-D-gluconate <=> ADP + 2-Dehydro-3-deoxy-6-phospho-D-gluconate (R01541, EC 2.7.1.45). Catalysed by 2-dehydro-3-deoxygluconokinase: BAE_05145.
Step 5: 2-Dehydro-3-deoxy-6-phospho-D-gluconate <=> Pyruvate + D-Glyceraldehyde 3-phosphate. 2-Dehydro-3-deoxy-6-phospho-D-gluconate <=> D-Glyceraldehyde 3-phosphate + Pyruvate (R05605, EC 4.1.2.14). Catalysed by 2-dehydro-3-deoxyphosphogluconate aldolase / (4S)-4-hydroxy-2-oxoglutarate aldolase: BAE_05140.

[Further reactions]
UDP-glucose <=> UDP-glucuronate. UDP-glucose + H2O + 2 NAD+ <=> UDP-glucuronate + 2 NADH + 2 H+ (R00286, EC 1.1.1.22). Catalysed by UDPglucose 6-dehydrogenase: BAE_04995, BAE_05305.
Xylitol <=> D-Xylulose. Xylitol + NAD+ <=> D-Xylulose + NADH + H+ (R01896, EC 1.1.1.14). Catalysed by L-iditol 2-dehydrogenase: BAE_13780.
D-Xylulose <=> D-Xylulose 5-phosphate. ATP + D-Xylulose <=> ADP + D-Xylulose 5-phosphate (R01639, EC 2.7.1.17). Catalysed by xylulokinase: xylB (BAE_17025).
Pectin => Pectate. Pectin + n H2O <=> n Methanol + Pectate (R02362, EC 3.1.1.11). Catalysed by pectinesterase: BAE_16925.
D-Glucose 1-phosphate => UDP-glucose. UTP + D-Glucose 1-phosphate <=> Diphosphate + UDP-glucose (R00289, EC 2.7.7.9). Catalysed by UTP--glucose-1-phosphate uridylyltransferase: galU (BAE_05050), galU (BAE_16870).
D-Glucuronate <=> D-Fructuronate (R01482, EC 5.3.1.12). Catalysed by glucuronate isomerase: BAE_03505.
D-Xylose <=> D-Xylulose (R01432, EC 5.3.1.5). Catalysed by xylose isomerase: xylA (BAE_17030).
Pectate => 4-(4-Deoxy-alpha-D-gluc-4-enuronosyl)-D-galacturonate. Pectate <=> 4-(4-Deoxy-alpha-D-gluc-4-enuronosyl)-D-galacturonate + Pectate (R02361, EC 4.2.2.2). Catalysed by pectate lyase: BAE_06405.
5-Dehydro-4-deoxy-D-glucuronate <=> (4S)-4,6-Dihydroxy-2,5-dioxohexanoate (R04383, EC 5.3.1.17). Catalysed by 4-deoxy-L-threo-5-hexosulose-uronate ketol-isomerase: BAE_05155.
2-Dehydro-3-deoxy-D-gluconate <=> (4S)-4,6-Dihydroxy-2,5-dioxohexanoate. 2-Dehydro-3-deoxy-D-gluconate + NAD+ <=> (4S)-4,6-Dihydroxy-2,5-dioxohexanoate + NADH + H+ (R01542, EC 1.1.1.127). Catalysed by 2-dehydro-3-deoxy-D-gluconate 5-dehydrogenase: BAE_05160.
D-Ribulose 5-phosphate <=> D-Xylulose 5-phosphate (R01529, EC 5.1.3.1). Catalysed by ribulose-phosphate 3-epimerase: BAE_15285.
L-Arabinose <=> L-Ribulose (R01761, EC 5.3.1.4). Catalysed by L-arabinose isomerase: BAE_00085, BAE_19870.
L-Ribulose 5-phosphate <=> D-Xylulose 5-phosphate (R05850, EC 5.1.3.4). Catalysed by L-ribulose-5-phosphate 4-epimerase: araD (BAE_00090), araD (BAE_19875).

[Modules complete in this genome]
Galacturonate degradation, bacteria, galacturonate => pyruvate + glyceraldehyde-3P (M00631)
